MapMan bin: Protein biosynthesis > ribosome biogenesis > large ribosomal subunit (LSU) > LSU proteome > component RPL9
Species: Malus domestica
Database: MapMan bin assignment (PLAZA 5.0)
Identifier: 17.1.2.1.8
Parent bin: Protein biosynthesis > ribosome biogenesis > large ribosomal subunit (LSU) > LSU proteome

Genes assigned to this bin (2):
- MD01G1230300
- MD07G1302000
